Organism: Sparassis crispa. Proteins placed by automatic annotation (unreviewed entries).

Sub-pathway: N-acetyl-alpha-D-glucosamine 1-phosphate from alpha-D-glucosamine 6-phosphate (route I)
Step 1 of 2: glucosamine-phosphate N-acetyltransferase (EC 2.3.1.4). Genes: SCP_0603930 (A0A401GRR1)
  D-glucosamine 6-phosphate + acetyl-CoA = N-acetyl-D-glucosamine 6-phosphate + CoA + H(+) [RHEA:10292]
Step 2 of 2: phosphoacetylglucosamine mutase (EC 5.4.2.3). Genes: SCP_0108810 (A0A401G777)
  N-acetyl-alpha-D-glucosamine 1-phosphate = N-acetyl-D-glucosamine 6-phosphate [RHEA:23804]

Sub-pathway: alpha-D-glucosamine 6-phosphate from D-fructose 6-phosphate
Step 1 of 1: glutamine--fructose-6-phosphate transaminase (isomerizing) (EC 2.6.1.16). Genes: SCP_0508920 (A0A401GNN8)
  D-fructose 6-phosphate + L-glutamine = D-glucosamine 6-phosphate + L-glutamate [RHEA:13237]

Not placed at a step:
Other members. Genes: SCP_0211130 (A0A401GCP7)

Pathway: UDP-N-acetyl-alpha-D-glucosamine biosynthesis (nucleotide-sugar biosynthesis) in Sparassis crispa.
